Gut microbiome atlas model msp_1353: Folate biosynthesis
Organism: unclassified Clostridium (metagenomic species pangenome msp_1353)
5 reactions.
The model file names no subsystems; reactions are grouped by the subsystem or pathway that their identifiers have in BiGG, VMH, KEGG or MetaCyc, so a group may be only a fragment of its pathway.

1. Tetrahydrofolate:L-glutamate gamma-ligase (ADP-forming) (rxn00689), EC 6.3.2.17
   ATP + L-Glutamate + Tetrahydrofolate -> ADP + Phosphate + H+ + THF-L-glutamate  (cytosol)

2. 2-Amino-4-hydroxy-6-hydroxymethyl-7,8-dihydropteridine:4- (rxn02200), EC 2.5.1.15
   ABEE + 6-hydroxymethyl dihydropterin -> H2O + Dihydropteroate  (cytosol)

3. 7,8-dihydropteroate:L-glutamate ligase (ADP-forming) (rxn01603), EC 6.3.2.12, 6.3.2.17
   ATP + L-Glutamate + Dihydropteroate -> ADP + Phosphate + H+ + Dihydrofolate  (cytosol)

4. 2-Amino-4-hydroxy-6-hydroxymethyl-7,8-dihydropteridine- (rxn02201), EC 2.5.1.15
   ABEE + 2-Amino-4-hydroxy-6-hydroxymethyl-7-8-dihydropteridinediphosphate -> PPi + Dihydropteroate  (cytosol)

5. 2-Amino-4-hydroxy-6-(erythro-1,2,3-trihydroxypropyl) (rxn03167), EC 3.1.3.1
   3 H2O + 7,8-Dihydroneopterin 3'-triphosphate -> 3 Phosphate + 3 H+ + Dihydroneopterin  (cytosol)